Protein biosynthesis > organelle machinery > plastidial ribosome > small ribosomal subunit proteome > component psRPS20
Trifolium pratense, MapMan bin assignment (PLAZA 5.0)

Identifier: 17.7.2.2.20
Parent bin: Protein biosynthesis > organelle machinery > plastidial ribosome > small ribosomal subunit proteome

Genes assigned to this bin (1):
- TPR.G28172
